Regulon: LOC103336798 targets
Species: Prunus mume
Database: PlantRegMap
Product: Homeodomain-like superfamily protein
Method: promoter scan with the factor's binding motif, no further support

Genes with the motif in their promoter (240):
LOC103318872 LOC103318895 LOC103319388 LOC103319399 LOC103319443 LOC103319526 LOC103319646 LOC103319650 LOC103319709 LOC103319764 LOC103319924 LOC103319930 LOC103319964 LOC103320116 LOC103320148 LOC103320177 LOC103320286 LOC103320316 LOC103320733 LOC103320759 LOC103320821 LOC103320838 LOC103321516 LOC103321758 LOC103322022
LOC103322047 LOC103322072 LOC103322120 LOC103322173 LOC103322175 LOC103322180 LOC103322450 LOC103322640 LOC103322693 LOC103322831 LOC103322851 LOC103323028 LOC103323278 LOC103323338 LOC103323541 LOC103323561 LOC103323652 LOC103323655 LOC103323669 LOC103323828 LOC103324099 LOC103324101 LOC103324112 LOC103324240 LOC103324324
LOC103324445 LOC103324617 LOC103324735 LOC103324757 LOC103324758 LOC103325056 LOC103325161 LOC103325334 LOC103325377 LOC103325472 LOC103325563 LOC103325677 LOC103325972 LOC103326150 LOC103326264 LOC103326346 LOC103326475 LOC103326549 LOC103326567 LOC103326701 LOC103326759 LOC103326882 LOC103326904 LOC103327045 LOC103327047
LOC103327062 LOC103327078 LOC103327561 LOC103327615 LOC103327621 LOC103327685 LOC103327728 LOC103327732 LOC103327869 LOC103327896 LOC103327946 LOC103328102 LOC103328292 LOC103328386 LOC103328441 LOC103328503 LOC103328637 LOC103328892 LOC103328937 LOC103329005 LOC103329713 LOC103329750 LOC103329761 LOC103329810 LOC103329995
LOC103330244 LOC103330252 LOC103330416 LOC103331003 LOC103331007 LOC103331075 LOC103331148 LOC103331487 LOC103331510 LOC103331511 LOC103331529 LOC103331623 LOC103332049 LOC103332067 LOC103332288 LOC103332486 LOC103332694 LOC103332900 LOC103332949 LOC103333106 LOC103333176 LOC103333222 LOC103333451 LOC103333522 LOC103333525
LOC103333810 LOC103334207 LOC103334283 LOC103334320 LOC103334782 LOC103334784 LOC103334980 LOC103335030 LOC103335036 LOC103335046 LOC103335182 LOC103335238 LOC103335271 LOC103335331 LOC103335451 LOC103335631 LOC103335698 LOC103335876 LOC103335962 LOC103336011 LOC103336064 LOC103336194 LOC103336396 LOC103336408 LOC103336654
LOC103336698 LOC103336707 LOC103336731 LOC103336774 LOC103336984 LOC103337008 LOC103337218 LOC103337258 LOC103337343 LOC103337607 LOC103337742 LOC103337976 LOC103337984 LOC103337985 LOC103338107 LOC103338177 LOC103338291 LOC103338492 LOC103338828 LOC103338914 LOC103338928 LOC103338996 LOC103339030 LOC103339261 LOC103339286
LOC103339315 LOC103339367 LOC103339424 LOC103339445 LOC103339556 LOC103339704 LOC103339765 LOC103339998 LOC103340002 LOC103340060 LOC103340136 LOC103340298 LOC103340365 LOC103340371 LOC103340425 LOC103340438 LOC103340447 LOC103340602 LOC103340603 LOC103341363 LOC103341442 LOC103341616 LOC103341829 LOC103341862 LOC103342068
LOC103342261 LOC103342319 LOC103342361 LOC103342424 LOC103342439 LOC103342466 LOC103342525 LOC103342615 LOC103342760 LOC103342825 LOC103342865 LOC103343227 LOC103343709 LOC103343870 LOC103343872 LOC103343913 LOC103343972 LOC103344110 LOC103344144 LOC103344163 LOC103344427 LOC103344493 LOC103344642 LOC103344698 LOC103344712
LOC107880080 LOC107880275 LOC107880303 LOC107880380 LOC107880484 LOC107880944 LOC107881096 LOC107881368 LOC107881405 LOC107881923 LOC107881935 TRNAC-GCA TRNAG-GCC TRNAK-UUU TRNAS-GCU
